# LRRC58
Organism: Homo sapiens
Evidence: text mining, prediction, high-throughput screens or automatic expansion of pathway diagrams; not curated as such by hand
Identifier: Q96CX6
Protein name: Leucine-rich repeat-containing protein 58

Text-mined or predicted regulation:
1. Transcription factors without a cited paper, each regulates transcription of LRRC58: CEBPA, CTCF, E2F4, ESR1, ETS1, FOXA1, STAT1, TFAP2C [PAZAR, DoRothEA confidence D]; E2F1, MAFF, MAFK [ENCODE-proximal]; MITF [ARACNe-GTEx, PAZAR, DoRothEA confidence D]